Lysine degradation - Serpentinimonas raichei
KEGG pathway cbaa00310
Organism: Serpentinimonas raichei (Prokaryotes > Bacteria > Betaproteobacteria > Serpentinimonas)
The steps and any description are KEGG's general ones. This genome's genes are matched to them by orthology.
Class: Metabolism > Amino acid metabolism

## Reactions
  5-Aminopentanoate <=> 5-Oxopentanoate. 5-Aminopentanoate + 2-Oxoglutarate <=> 5-Oxopentanoate + L-Glutamate (R02274, EC 2.6.1.48). Catalysed by 4-aminobutyrate aminotransferase / (S)-3-amino-2-methylpropionate transaminase / 5-aminovalerate transaminase: gabT (SRAA_1373).
  5-Oxopentanoate <=> Glutarate. 5-Oxopentanoate + NAD+ + H2O <=> Glutarate + NADH + H+ (R02401, EC 1.2.1.20). Catalysed by succinate-semialdehyde dehydrogenase / glutarate-semialdehyde dehydrogenase: gabD3 (SRAA_1381).
  Glutaryl-CoA => Crotonoyl-CoA. Glutaryl-CoA + Electron-transferring flavoprotein <=> Crotonoyl-CoA + Reduced electron-transferring flavoprotein + CO2 (R02488, EC 1.3.8.6). Catalysed by glutaryl-CoA dehydrogenase: gcdH1 (SRAA_1487).
  Crotonoyl-CoA => (S)-3-Hydroxybutanoyl-CoA. (S)-3-Hydroxybutanoyl-CoA <=> Crotonoyl-CoA + H2O (R03026, EC 4.2.1.17). Catalysed by enoyl-CoA hydratase: paaG (SRAA_1886).
  Acetoacetyl-CoA => Acetyl-CoA. 2 Acetyl-CoA <=> CoA + Acetoacetyl-CoA (R00238, EC 2.3.1.16, 2.3.1.9). Catalysed by acetyl-CoA C-acetyltransferase: SRAA_0576, atoB (SRAA_0593), SRAA_1818, SRAA_1791, SRAA_1207.
  [Dihydrolipoyllysine-residue succinyltransferase] S-glutaryldihydrolipoyllysine => Glutaryl-CoA. Glutaryl-CoA + Enzyme N6-(dihydrolipoyl)lysine <=> CoA + [Dihydrolipoyllysine-residue succinyltransferase] S-glutaryldihydrolipoyllysine (R02571, EC 2.3.1.61). Catalysed by 2-oxoglutarate dehydrogenase E2 component (dihydrolipoamide succinyltransferase): sucB (SRAA_0981).
  Enzyme N6-(dihydrolipoyl)lysine => Enzyme N6-(lipoyl)lysine. Enzyme N6-(dihydrolipoyl)lysine + NAD+ <=> Enzyme N6-(lipoyl)lysine + NADH + H+ (R07618, EC 1.8.1.4). Catalysed by dihydrolipoyl dehydrogenase: SRAA_1085, SRAA_0982.
